Organism: Mus musculus (translated from human by orthology)
Evidence: text mining, prediction, high-throughput screens or automatic expansion of pathway diagrams; not curated as such by hand

Text-mined or predicted regulation:
- Transcription factors without a cited paper, each regulates transcription of [this gene product]: Atf3 [ENCODE-proximal]; Cebpa, Ctcf, E2f4, Egr1, Gata2, Gata3, Prdm14, Runx1, Spi1 [PAZAR, DoRothEA confidence D]; Znf318 [ReMap, DoRothEA confidence D]

Target: Itfg1
Identifier: Q99KW9
Protein name: T-cell immunomodulatory protein